Sulfur metabolism in Enterobacter cloacae ERR2221157
Subsystem of AGORA2 Enterobacter cloacae ERR2221157, a genome-scale metabolic model of Enterobacter cloacae ERR2221157, version 2.01. It holds 7 reactions and 9 genes.

1. Sulfate adenyltransferase, EC 2.7.7.4
   ATP + GTP + H2O + sulfate -> 5-adenylyl sulfate(2-) + GDP + phosphate + Diphosphate  (cytosol)
   Genes: ERR2221157.contigs.RAST.CDS.3065 and ERR2221157.contigs.RAST.CDS.3066

2. sulfite reductase (NADPH2), EC 1.8.2.2
   3 H2O + Hydrogen sulfide + 3 NADP+ <-> 5 H+ + 3 NADPH + Sulfite  (cytosol)
   Genes: ERR2221157.contigs.RAST.CDS.3061 and ERR2221157.contigs.RAST.CDS.3060

3. Thiosulfate Sulfurtransferase, EC 2.8.1.1
   hydrogen cyanide + thiosulfate(2-) <-> H+ + Sulfite + thiocyanate  (cytosol)
   Genes: ERR2221157.contigs.RAST.CDS.626

4. Taurine dioxygenase, EC 1.14.11.17
   2-Oxoglutarate + O2 + Taurine -> Aminoacetaldehyde + CO2 + H+ + Sulfite + Succinate  (cytosol)
   Genes: ERR2221157.contigs.RAST.CDS.3711

5. FMN-dependent monooxygenase taurine
   Reduced FMN + O2 + Taurine -> Aminoacetaldehyde + FMN + H2O + H+ + Sulfite  (cytosol)
   Genes: ERR2221157.contigs.RAST.CDS.362

6. AMP,sulfite:thioredoxin-disulfide oxidoreductase(adenosine-5-phosphosulfate-forming), EC 1.8.4.10
   H2O + Phosphoadenosine phosphosulfate + Reduced thioredoxin -> AMP + 2 H+ + phosphate + Sulfite + Oxidized thioredoxin  (cytosol)
   Genes: ERR2221157.contigs.RAST.CDS.3062 and unknown gene

7. Thioredoxin reductase (EC 1.8.1.9)
   H+ + NADPH + Oxidized thioredoxin <-> NADP+ + Reduced thioredoxin  (cytosol)
   Genes: ERR2221157.contigs.RAST.CDS.3135